Pathway: Terpenoid backbone biosynthesis - Thermococcus camini
KEGG pathway tcq00900
Organism: Thermococcus camini (Prokaryotes > Archaea > Methanobacteriota > Thermococcus)
The steps and any description are KEGG's general ones. This genome's genes are matched to them by orthology.
Class: Metabolism > Metabolism of terpenoids and polyketides

Terpenoids, also known as isoprenoids, are a large class of natural products consisting of isoprene (C5) units. There are two biosynthetic pathways, the mevalonate pathway and the non-mevalonate pathway or the MEP/DOXP pathway, for the terpenoid building blocks: isopentenyl diphosphate (IPP) and dimethylallyl diphosphate (DMAPP). The action of prenyltransferases then generates higher-order building blocks: geranyl diphosphate (GPP), farsenyl diphosphate (FPP), and geranylgeranyl diphosphate (GGPP), which are the precursors of monoterpenoids (C10), sesquiterpenoids (C15), and diterpenoids (C20), respectively. Condensation of these building blocks gives rise to the precursors of sterols (C30) and carotenoids (C40). The MEP/DOXP pathway is absent in higher animals and fungi, but in green plants the MEP/DOXP and mevalonate pathways co-exist in separate cellular compartments. The MEP/DOXP pathway, operating in the plastids, is responsible for the formation of essential oil monoterpenes and linalyl acetate, some sesquiterpenes, diterpenes, and carotenoids and phytol. The mevalonate pathway, operating in the cytosol, gives rise to triterpenes, sterols, and most sesquiterpenes.

## C5 isoprenoid biosynthesis, mevalonate pathway, archaea (module M00849, complete in this genome)
1) Acetyl-CoA <=> Acetoacetyl-CoA. 2 Acetyl-CoA <=> CoA + Acetoacetyl-CoA (R00238, EC 2.3.1.9). Catalysed by acetyl-CoA C-acetyltransferase: TIRI35C_1773.
2) Acetoacetyl-CoA + Acetyl-CoA => (S)-3-Hydroxy-3-methylglutaryl-CoA. (S)-3-Hydroxy-3-methylglutaryl-CoA + CoA <=> Acetyl-CoA + H2O + Acetoacetyl-CoA (R01978, EC 2.3.3.10). Catalysed by hydroxymethylglutaryl-CoA synthase: TIRI35C_1774.
3) (S)-3-Hydroxy-3-methylglutaryl-CoA => (R)-Mevalonate. (R)-Mevalonate + CoA + 2 NADP+ <=> (S)-3-Hydroxy-3-methylglutaryl-CoA + 2 NADPH + 2 H+ (R02082, EC 1.1.1.34). Catalysed by hydroxymethylglutaryl-CoA reductase (NADPH): hmgA (TIRI35C_0764).
4) (R)-Mevalonate => (R)-5-Phosphomevalonate. ATP + (R)-Mevalonate <=> ADP + (R)-5-Phosphomevalonate (R02245, EC 2.7.1.36). Catalysed by mevalonate kinase: mvk (TIRI35C_0495).
5) (R)-5-Phosphomevalonate => trans-Anhydromevalonate 5-phosphate. (R)-5-Phosphomevalonate <=> trans-Anhydromevalonate 5-phosphate + H2O (R12894, EC 4.2.1.182). Catalysed by phosphomecalonate degydratase small subunit: TIRI35C_0894; phosphomecalonate degydratase large subunit: TIRI35C_0895.
6) trans-Anhydromevalonate 5-phosphate => Isopentenyl phosphate. trans-Anhydromevalonate 5-phosphate <=> Isopentenyl phosphate + CO2 (R12895, EC 4.1.1.126). Catalysed by flavin prenyltransferase: ubiX (TIRI35C_1057); anhydromevalonate phosphate decarboxylase: TIRI35C_0756.
7) From the product of step 3: (R)-Mevalonate => (R)-Mevalonate 3-phosphate. Reaction R10779. No gene is listed for this step.
8) (R)-Mevalonate 3-phosphate => (R)-Mevalonate 3,5-bisphosphate. Reaction R10780. No gene is listed for this step.
9) (R)-Mevalonate 3,5-bisphosphate => Isopentenyl phosphate. Reaction R10781. No gene is listed for this step.
10) Isopentenyl phosphate => Isopentenyl diphosphate. ATP + Isopentenyl phosphate <=> ADP + Isopentenyl diphosphate (R10093, EC 2.7.4.26). Catalysed by isopentenyl phosphate kinase: TIRI35C_0496.
11) Isopentenyl diphosphate <=> Dimethylallyl diphosphate (R01123, EC 5.3.3.2). Catalysed by isopentenyl-diphosphate Delta-isomerase: fni (TIRI35C_0498).

## C10-C20 isoprenoid biosynthesis, bacteria (module M00364, complete in this genome)
1) Dimethylallyl diphosphate + Isopentenyl diphosphate => Geranyl diphosphate. Dimethylallyl diphosphate + Isopentenyl diphosphate <=> Diphosphate + Geranyl diphosphate (R01658, EC 2.5.1.1). Catalysed by geranylgeranyl diphosphate synthase, type I: idsA (TIRI35C_0502).
2) Geranyl diphosphate + Isopentenyl diphosphate => trans,trans-Farnesyl diphosphate. Geranyl diphosphate + Isopentenyl diphosphate <=> Diphosphate + trans,trans-Farnesyl diphosphate (R02003, EC 2.5.1.10). Catalysed by geranylgeranyl diphosphate synthase, type I: idsA.
3) trans,trans-Farnesyl diphosphate + Isopentenyl diphosphate => Geranylgeranyl diphosphate. trans,trans-Farnesyl diphosphate + Isopentenyl diphosphate <=> Diphosphate + Geranylgeranyl diphosphate (R02061, EC 2.5.1.29). Catalysed by geranylgeranyl diphosphate synthase, type I: idsA.

## Further reactions
  Geranylgeranyl diphosphate => tritrans,heptacis-Undecaprenyl diphosphate. Geranylgeranyl diphosphate + 7 Isopentenyl diphosphate <=> 7 Diphosphate + tritrans,heptacis-Undecaprenyl diphosphate (R09730, EC 2.5.1.89). Catalysed by tritrans,polycis-undecaprenyl-diphosphate synthase [geranylgeranyl-diphosphate specific]: uppS (TIRI35C_0737).

## Modules complete in this genome
  C10-C20 isoprenoid biosynthesis, bacteria (M00364)
  C10-C20 isoprenoid biosynthesis, archaea (M00365)
  C5 isoprenoid biosynthesis, mevalonate pathway, archaea (M00849)
